UMP biosynthesis via de novo pathway in Clostridium chauvoei JF4335

Class: Pyrimidine metabolism. Proteins placed by automatic annotation (unreviewed entries).

Sub-pathway: (S)-dihydroorotate from bicarbonate
Step 1 of 3: carbamoyl-phosphate synthase (glutamine-hydrolyzing) (EC 6.3.5.5); glutaminase (EC 3.5.1.2). Genes: carA (CCH01_00640, S6F298)
  hydrogencarbonate + L-glutamine + 2 ATP + H2O = carbamoyl phosphate + L-glutamate + 2 ADP + phosphate + 2 H(+) [RHEA:18633]
  L-glutamine + H2O = L-glutamate + NH4(+) [RHEA:15889]
Step 1 of 3: carbamoyl-phosphate synthase (glutamine-hydrolyzing) (EC 6.3.5.5); carbamoyl-phosphate synthase (ammonia) (EC 6.3.4.16). Genes: carB (CCH01_00650, S6ENJ0)
  hydrogencarbonate + L-glutamine + 2 ATP + H2O = carbamoyl phosphate + L-glutamate + 2 ADP + phosphate + 2 H(+) [RHEA:18633]
  hydrogencarbonate + NH4(+) + 2 ATP = carbamoyl phosphate + 2 ADP + phosphate + 2 H(+) [RHEA:18029]
Step 2 of 3: aspartate carbamoyltransferase (EC 2.1.3.2). Genes: CCH01_17040 (A0A1U6JGX0)
  carbamoyl phosphate + L-aspartate = N-carbamoyl-L-aspartate + phosphate + H(+) [RHEA:20013]
Step 3 of 3: dihydroorotase (EC 3.5.2.3). Genes: pyrC (CCH01_17020, S6FN71)
  (S)-dihydroorotate + H2O = N-carbamoyl-L-aspartate + H(+) [RHEA:24296]

Sub-pathway: orotate from (S)-dihydroorotate (NAD(+) route)
Step 1 of 1: dihydroorotate dehydrogenase (NAD(+)) (EC 1.3.1.14). Genes: pyrD (CCH01_16990, S6F0H6)
  (S)-dihydroorotate + NAD(+) = orotate + NADH + H(+) [RHEA:13513]
  (S)-dihydroorotate + A = orotate + AH2 [RHEA:18073]

Sub-pathway: UMP from orotate
Step 1 of 2: orotate phosphoribosyltransferase (EC 2.4.2.10). Genes: pyrE (CCH01_13500, S6F9I9)
  orotidine 5'-phosphate + diphosphate = orotate + 5-phospho-alpha-D-ribose 1-diphosphate [RHEA:10380]
Step 2 of 2: orotidine-5'-phosphate decarboxylase (EC 4.1.1.23). Genes: pyrF (CCH01_17010, S6FAK1)
  orotidine 5'-phosphate + H(+) = UMP + CO2 [RHEA:11596]

Not placed at a step:
Other members. Genes: pyrK (CCH01_17000, S6ELH8)
